DUMP biosynthesis in Agrobacterium deltaense NCPPB 1641

Class: Pyrimidine metabolism. Proteins placed by automatic annotation (unreviewed entries).

Sub-pathway: dUMP from dCTP (dUTP route)
Step 2 of 2: dUTP diphosphatase (EC 3.6.1.23). Genes: dut (AGR7A_Cc290298, A0A1S7TPS1)
  dUTP + H2O = dUMP + diphosphate + H(+) [RHEA:10248]
